Supv3l1
Organism: Mus musculus (translated from human by orthology)
Identifier: Q80YD1
Protein name: ATP-dependent RNA helicase SUPV3L1, mitochondrial

Regulation collected from pathway and interaction resources:
- Signalling regulators without a cited paper, each acts on Supv3l1: Mapk1 [iPTMnet]
- Foxp3 (Forkhead box protein P3) regulates transcription of Supv3l1 [HTRIdb; PMID 20554955]
- Phosphorylation at Ser725 by Mapk1 [PhosphoSite]
- Binding partners, no direction known: Pnpt1 [HINT, IntAct; PMID 19509288, 33961781]